Organism: Crocosphaera chwakensis CCY0110. Proteins placed by automatic annotation (unreviewed entries).

Member: 6-carboxytetrahydropterin synthase (EC 4.1.2.50). Genes: CY0110_26822 (A3ISU0), CY0110_23336 (A3IUZ2)
  7,8-dihydroneopterin 3'-triphosphate + H2O = 6-carboxy-5,6,7,8-tetrahydropterin + triphosphate + acetaldehyde + 2 H(+) [RHEA:27966]
Member: 7-carboxy-7-deazaguanine synthase (EC 4.3.99.3). Genes: queE (CY0110_28234, A3IMF5)
  6-carboxy-5,6,7,8-tetrahydropterin + H(+) = 7-carboxy-7-carbaguanine + NH4(+) [RHEA:27974]
Member: 7-cyano-7-deazaguanine synthase (EC 6.3.4.20). Genes: queC (CY0110_13231, A3IPJ5)
  7-carboxy-7-carbaguanine + NH4(+) + 2 ATP = 7-cyano-7-carbaguanine + 2 AMP + 2 diphosphate + 2 H(+) [RHEA:27982]

Pathway: 7-cyano-7-deazaguanine biosynthesis (purine metabolism) in Crocosphaera chwakensis CCY0110.
